One subsystem of Path2Models BMID000000140437, a genome-scale metabolic model of Thermotoga sp. (strain RQ2): 15 reactions and 17 genes.
The model assigns no subsystems; reactions are grouped by the KEGG pathway of their KEGG reaction, so a group may be only a fragment of its pathway. Arrows are two-way because the pipeline did not curate directions.

- D-xylulose 5-phosphate(2-) <-> D-ribulose 5-phosphate(2-) in the intracellular. D-Ribulose-5-phosphate 3-epimerase (EC 5.1.3.1), encoded by TRQ2_1116 or MetaCyc_GH49_1150_MONOMER.
- L-arabinopyranose <-> L-Ribulose in the intracellular. L-Arabinose aldose-ketose-isomerase (EC 5.3.1.4), encoded by TRQ2_0672.
- D-xylulose 5-phosphate(2-) <-> L-ribulose 5-phosphate(2-) in the intracellular. L-ribulose-5-phosphate 4-epimerase (EC 5.1.3.4), encoded by TRQ2_0654 or MetaCyc_GH49_672_MONOMER.
- H(+) + D-xylulose 5-phosphate(2-) + ADP <-> ATP + D-Xylulose in the intracellular. ATP:D-xylulose 5-phosphotransferase (EC 2.7.1.17), encoded by TRQ2_0653 or TRQ2_0831.
- D-xylose <-> D-Xylulose in the intracellular. D-xylose aldose-ketose-isomerase (EC 5.3.1.5), encoded by TRQ2_1162.
- D-glucopyranuronate <-> D-fructuronate in the intracellular. D-glucuronate aldose-ketose-isomerase (EC 5.3.1.12), encoded by TRQ2_0883.
- H(+) + NADH(2-) + D-fructuronate <-> D-mannonate + NAD(+) in the intracellular. D-Mannonate:NAD+ 5-oxidoreductase (EC 1.1.1.57), encoded by TRQ2_0879.
- H2O + 2-dehydro-3-deoxy-D-gluconate <-> D-mannonate in the intracellular. D-mannonate hydro-lyase (EC 4.2.1.8), encoded by TRQ2_0878 or MetaCyc_GH49_909_MONOMER.
- H2O + UDP-D-glucose(2-) + 2 NAD(+) <-> 3 H(+) + 2 NADH(2-) + UDP-alpha-D-glucuronate(3-) in the intracellular. UDP-glucose:NAD+ 6-oxidoreductase (EC 1.1.1.22), encoded by MetaCyc_GH49_358_MONOMER.
- D-Tagaturonate <-> alpha-D-galacturonate in the intracellular. D-Galacturonate aldose-ketose-isomerase (EC 5.3.1.12), encoded by TRQ2_0883.
- H2O + a pectin <-> methanol + Pectate in the intracellular. Pectin pectylhydrolase (EC 3.1.1.11), encoded by TRQ2_0501.
- 4-(4-deoxy-alpha-D-gluc-4-enuronosyl)-D-galacturonate + Pectate <-> Pectate in the intracellular. (1->4)-alpha-D-galacturonan reducing-end-disaccharide-lyase (EC 4.2.2.2, 4.2.2.9), encoded by TRQ2_0511.
- ATP + L-Xylulose <-> ADP + L-Xylulose 1-phosphate in the intracellular. ATP:L-xylulose 1-phosphotransferase (EC 2.7.1.5), encoded by TRQ2_1744.
- H(+) + glycolaldehyde + glycerone phosphate <-> L-Xylulose 1-phosphate in the intracellular. L-xylulose 1-phosphate glycolaldehyde-lyase (glycerone-phosphate-forming) (EC 4.1.2.19), encoded by TRQ2_1745.
- H2O + 2-dehydro-3-deoxy-D-gluconate <-> D-altronate in the intracellular. D-altronate hydro-lyase (2-dehydro-3-deoxy-D-gluconate-forming) (EC 4.2.1.7), no gene assigned.

Subsystem: Pentose and glucuronate interconversions